Organism: Homo sapiens

Components:
IFT43 (Intraflagellar transport protein 43 homolog, UniProt Q96FT9)
ZKSCAN5 (Zinc finger protein with KRAB and SCAN domains 5, UniProt Q9Y2L8)

hu.MAP: huMAP3_05176.1
Evidence: machine learning method evidence used in automatic assertion (ECO:0008004)

Complex: Predicted complex IFT43-ZKSCAN5
Complex Portal accession: CPX-20287